Clusters of the STRING functional association network
Organism: Malus domestica

Mixed, incl. Putative nucleotide-diphospho-sugar transferase At1g28695/At4g15970-like, and E3 ubiquitin-protein ligase MGRN1/RNF157-like: DVH24_007560, DVH24_007053, DVH24_015494, DVH24_025371, DVH24_025368, DVH24_033723, DVH24_012738, DVH24_040936, DVH24_041279, DVH24_036467, DVH24_027361, DVH24_032355, DVH24_000261, DVH24_020365, DVH24_024483, DVH24_013899, DVH24_014048, DVH24_024006, DVH24_008952, DVH24_009197, DVH24_001520, DVH24_015066, DVH24_002575, DVH24_015063, DVH24_025866, DVH24_025867
Mixed, incl. Putative nucleotide-diphospho-sugar transferase At1g28695/At4g15970-like, and Regulation of amine transport: DVH24_007053, DVH24_015494, DVH24_025371, DVH24_025368, DVH24_033723, DVH24_012738, DVH24_040936, DVH24_041279, DVH24_036467, DVH24_027361, DVH24_020365, DVH24_024483, DVH24_013899, DVH24_024006, DVH24_008952, DVH24_009197, DVH24_015066, DVH24_002575, DVH24_015063, DVH24_025866, DVH24_025867
Mixed, incl. Regulation of amine transport, and Ricin B, lectin domain: DVH24_007053, DVH24_015494, DVH24_033723, DVH24_012738, DVH24_040936, DVH24_036467, DVH24_027361, DVH24_020365, DVH24_024006, DVH24_008952, DVH24_015066, DVH24_002575, DVH24_015063
Ricin B, lectin domain, and Protein of unknown function DUF761, plant: DVH24_033723, DVH24_040936, DVH24_036467, DVH24_027361, DVH24_015066, DVH24_002575
Regulation of amine transport, and L-glutamate transmembrane transporter activity: DVH24_007053, DVH24_015494, DVH24_012738, DVH24_020365, DVH24_024006
Putative nucleotide-diphospho-sugar transferase At1g28695/At4g15970-like, and GDSL lipase/esterase: DVH24_025371, DVH24_025368, DVH24_041279, DVH24_013899, DVH24_009197, DVH24_025866, DVH24_025867
Mixed, incl. EamA domain, and Methyltransferase Ppm1/Ppm2/Tcmp: DVH24_037225, DVH24_016388, DVH24_012866, DVH24_012887, DVH24_042743, DVH24_039713, DVH24_002420, DVH24_002421, DVH24_027278, DVH24_005907, DVH24_017308, DVH24_028657, DVH24_031773, DVH24_020771, DVH24_020060, DVH24_006876, DVH24_024814, DVH24_015909, DVH24_010440, DVH24_009616, DVH24_030564, DVH24_002646, DVH24_003035, DVH24_003070, DVH24_006414, DVH24_006461, DVH24_005341
Mixed, incl. EamA domain, and Methyltransferase Ppm1/Ppm2/Tcmp: DVH24_016388, DVH24_012887, DVH24_042743, DVH24_039713, DVH24_027278, DVH24_005907, DVH24_020771, DVH24_020060, DVH24_006876, DVH24_024814, DVH24_015909, DVH24_009616, DVH24_030564, DVH24_002646, DVH24_003035, DVH24_003070, DVH24_006414, DVH24_006461, DVH24_005341
Mixed, incl. Methyltransferase Ppm1/Ppm2/Tcmp, and Wyosine base formation: DVH24_016388, DVH24_012887, DVH24_039713, DVH24_027278, DVH24_020771, DVH24_020060, DVH24_024814, DVH24_030564, DVH24_002646, DVH24_003035, DVH24_003070
Methyltransferase Ppm1/Ppm2/Tcmp, and Wyosine base formation: DVH24_012887, DVH24_039713, DVH24_027278, DVH24_002646, DVH24_003070
AtDRB-like, second double-stranded RNA binding domain, plant, and EamA domain: DVH24_005907, DVH24_015909, DVH24_009616, DVH24_006414, DVH24_005341
Mixed, incl. Etioplast, and Porin domain superfamily: DVH24_037225, DVH24_012866, DVH24_002420, DVH24_002421, DVH24_017308, DVH24_031773
Mostly uncharacterized, incl. Myosin tail binding, and CLASP N terminal: DVH24_028283, DVH24_036992, DVH24_028194, DVH24_007025, DVH24_037008, DVH24_013336, DVH24_025504, DVH24_023822, DVH24_042819, DVH24_040845, DVH24_041577, DVH24_041394, DVH24_036311, DVH24_005121, DVH24_006162, DVH24_027099, DVH24_027093, DVH24_027101, DVH24_034346, DVH24_034347, DVH24_032024, DVH24_020032, DVH24_006922, DVH24_020569, DVH24_035176, DVH24_025042, DVH24_008841, DVH24_007854, DVH24_014899, DVH24_002746, DVH24_002826, DVH24_038802, DVH24_023028
Mixed, incl. CLASP N terminal, and Myosin tail binding: DVH24_028283, DVH24_036992, DVH24_025504, DVH24_023822, DVH24_042819, DVH24_041394, DVH24_027099, DVH24_027093, DVH24_027101, DVH24_034346, DVH24_034347, DVH24_032024, DVH24_006922, DVH24_025042, DVH24_008841, DVH24_007854, DVH24_002826
Mixed, incl. CLASP N terminal, and Myosin tail binding: DVH24_025504, DVH24_023822, DVH24_041394, DVH24_027099, DVH24_027093, DVH24_027101, DVH24_034346, DVH24_034347, DVH24_025042, DVH24_007854, DVH24_002826
Myosin tail binding, and Leucine rich repeat: DVH24_027099, DVH24_027093, DVH24_034346, DVH24_034347, DVH24_007854, DVH24_002826
Mixed, incl. Six-bladed beta-propeller, TolB-like, and Kinesin complex: DVH24_028283, DVH24_036992, DVH24_042819, DVH24_032024, DVH24_006922
Mixed, incl. Protein of unknown function DUF936, plant, and PRONE domain: DVH24_028194, DVH24_007025, DVH24_037008, DVH24_013336, DVH24_040845, DVH24_041577, DVH24_005121, DVH24_006162, DVH24_020032, DVH24_020569, DVH24_035176, DVH24_002746, DVH24_023028
Mixed, incl. Protein of unknown function DUF936, plant, and Reticulon-like protein B17/18/21: DVH24_007025, DVH24_040845, DVH24_006162, DVH24_035176, DVH24_002746, DVH24_023028
Isomerase activity, and Isopenicillin N synthase-like, Fe(2+) 2OG dioxygenase domain: DVH24_028194, DVH24_013336, DVH24_041577, DVH24_005121, DVH24_020032
Mostly uncharacterized, incl. Dymeclin, and PIN domain: DVH24_013375, DVH24_037326, DVH24_025579, DVH24_025331, DVH24_001664, DVH24_039889, DVH24_040073, DVH24_023507, DVH24_001709, DVH24_005070, DVH24_004753, DVH24_041254, DVH24_005573, DVH24_005572, DVH24_014342, DVH24_037587, DVH24_031699, DVH24_035156, DVH24_033482, DVH24_008239, DVH24_008418, DVH24_008794, DVH24_037849, DVH24_011689, DVH24_014867, DVH24_039166, DVH24_022467, DVH24_025631
Mixed, incl. Dymeclin, and PIN domain: DVH24_013375, DVH24_039889, DVH24_040073, DVH24_023507, DVH24_001709, DVH24_005573, DVH24_037587, DVH24_035156, DVH24_033482, DVH24_008239, DVH24_008418, DVH24_037849, DVH24_014867, DVH24_025631
Mixed, incl. PIN domain, and SCAR/WAVE family: DVH24_023507, DVH24_037587, DVH24_035156, DVH24_033482, DVH24_037849, DVH24_014867
Dymeclin, and E3 ubiquitin-protein ligase UBR7: DVH24_013375, DVH24_040073, DVH24_001709, DVH24_008239, DVH24_025631
Mixed, incl. Cleavage inducing molecular chaperone, and Chaperone protein AtJ6-like: DVH24_025579, DVH24_025331, DVH24_005070, DVH24_004753, DVH24_041254, DVH24_005572, DVH24_014342, DVH24_031699, DVH24_011689, DVH24_039166
Mixed, incl. DnaJ homolog subfamily C member 25-like, and Cleavage inducing molecular chaperone: DVH24_041254, DVH24_005572, DVH24_014342, DVH24_011689, DVH24_039166
Mixed, incl. Domain of unknown function DUF5600, and Casparian strip membrane protein: DVH24_036356, DVH24_003303, DVH24_014374, DVH24_011807, DVH24_014933, DVH24_004164
Mixed, incl. Root UVB sensitive family, and Protein kinase inhibitor activity: DVH24_037291, DVH24_018584, DVH24_007259, DVH24_016253, DVH24_019532, DVH24_019513, DVH24_001884, DVH24_019531, DVH24_005084, DVH24_036396, DVH24_032839, DVH24_028792, DVH24_031736, DVH24_032233, DVH24_035144, DVH24_020018, DVH24_033080, DVH24_033089, DVH24_013728, DVH24_035732, DVH24_010602, DVH24_030470, DVH24_014967, DVH24_038672, DVH24_034035
Mixed, incl. Protein kinase inhibitor activity, and KIN14B-interacting protein At4g14310-like: DVH24_037291, DVH24_018584, DVH24_019532, DVH24_019513, DVH24_001884, DVH24_019531, DVH24_005084, DVH24_036396, DVH24_032839, DVH24_031736, DVH24_032233, DVH24_035144, DVH24_033080, DVH24_013728, DVH24_035732, DVH24_030470, DVH24_014967, DVH24_038672, DVH24_034035
Mixed, incl. KIN14B-interacting protein At4g14310-like, and POLYCHOME/GIGAS CELL1: DVH24_018584, DVH24_019532, DVH24_019513, DVH24_001884, DVH24_019531, DVH24_005084, DVH24_032233, DVH24_035144, DVH24_033080, DVH24_035732, DVH24_030470
POLYCHOME/GIGAS CELL1, and Negative regulation of organ growth: DVH24_019513, DVH24_005084, DVH24_035144, DVH24_035732, DVH24_030470
Mixed, incl. KIN14B-interacting protein At4g14310-like: DVH24_018584, DVH24_019532, DVH24_001884, DVH24_019531, DVH24_032233
Cyclin-dependent protein kinase inhibitor SMR11/SMR16, and Cyclin-dependent protein kinase inhibitor SMR: DVH24_037291, DVH24_036396, DVH24_032839, DVH24_031736, DVH24_014967, DVH24_038672
Root UVB sensitive family: DVH24_007259, DVH24_016253, DVH24_028792, DVH24_020018, DVH24_033089, DVH24_010602
Mixed, incl. Glycosyl hydrolase family 100, and Copine, C-terminal: DVH24_031003, DVH24_037334, DVH24_025323, DVH24_013000, DVH24_033722, DVH24_012998, DVH24_033721, DVH24_016546, DVH24_019186, DVH24_017532, DVH24_029804, DVH24_039618, DVH24_040934, DVH24_041251, DVH24_036483, DVH24_005742, DVH24_041898, DVH24_021919, DVH24_016910, DVH24_031755, DVH24_031687, DVH24_035249, DVH24_020117, DVH24_033356, DVH24_035576, DVH24_013981, DVH24_013660, DVH24_024150, DVH24_008721, DVH24_036036, DVH24_036035, DVH24_009929, DVH24_011630, DVH24_010916, DVH24_015073, DVH24_039021, DVH24_006235, DVH24_009811, DVH24_005461, DVH24_026530, DVH24_032732
Glycosyl hydrolase family 100, and Adenylate cyclase-activating G protein-coupled receptor signaling pathway: DVH24_025323, DVH24_013000, DVH24_012998, DVH24_016546, DVH24_029804, DVH24_041251, DVH24_036483, DVH24_005742, DVH24_021919, DVH24_020117, DVH24_033356, DVH24_035576, DVH24_013660, DVH24_024150, DVH24_009929, DVH24_010916, DVH24_015073, DVH24_039021, DVH24_006235, DVH24_009811, DVH24_005461, DVH24_026530, DVH24_032732
Glycosyl hydrolase family 100, and Adenylate cyclase-activating G protein-coupled receptor signaling pathway: DVH24_025323, DVH24_012998, DVH24_029804, DVH24_041251, DVH24_005742, DVH24_021919, DVH24_035576, DVH24_013660, DVH24_009929, DVH24_010916, DVH24_015073, DVH24_039021, DVH24_006235, DVH24_009811, DVH24_026530, DVH24_032732
Adenylate cyclase-activating G protein-coupled receptor signaling pathway, and Glycosyl hydrolase family 100: DVH24_041251, DVH24_021919, DVH24_035576, DVH24_009929, DVH24_010916, DVH24_032732
Glycosyl hydrolase family 100, and Adenylate cyclase-activating G protein-coupled receptor signaling pathway: DVH24_012998, DVH24_029804, DVH24_005742, DVH24_013660, DVH24_039021, DVH24_006235, DVH24_009811, DVH24_026530
Mixed, incl. Copine, C-terminal, and Phosphoenolpyruvate transport: DVH24_031003, DVH24_037334, DVH24_033722, DVH24_033721, DVH24_019186, DVH24_017532, DVH24_039618, DVH24_040934, DVH24_041898, DVH24_016910, DVH24_031755, DVH24_031687, DVH24_035249, DVH24_013981, DVH24_008721, DVH24_036036, DVH24_036035, DVH24_011630
